A KEGG organism pathway
Organism: Rissa tridactyla (black-legged kittiwake) (Eukaryotes > Animals > Birds > other Neoaves)
Projected from a reference pathway through KEGG orthologs, so not all of it need apply to this organism.

## Interactions and regulation (reference wiring, genes placed by orthology)
- CDC42 activates PARD6G/PARD6A/PARD6B.
- PARD6G/PARD6A/PARD6B binds PALS1 and PRKCI/PRKCZ.
- PRKCI/PRKCZ binds AMOT/AMOTL1/AMOTL2.
- PRKCI/PRKCZ activates PARD3 and LLGL1/LLGL2 by phosphorylation.
- AMOT/AMOTL1/AMOTL2 inhibits ARHGAP17.
- ARHGAP17 inhibits CDC42 and RAC1.
- PARD3 inhibits TIAM1.
- TIAM1 activates RAC1.
- LLGL1/LLGL2 binds DLG1 and SCRIB.
- PALS1 binds MPP4, PATJ and MPDZ.
- PATJ binds AMOT/AMOTL1/AMOTL2.
- MPDZ binds AMOT/AMOTL1/AMOTL2.
- PPP2CB group (PPP2CB, PPP2CA, PPP2R2C, PPP2R2D, PPP2R2B, PPP2R2A) inhibits PRKCI/PRKCZ by dephosphorylation.
- NF2/128912988 [NF2] inhibits AMOT/AMOTL1/AMOTL2.
- CLDN10 group (CLDN10, CLDN14, CLDN12, CLDN20, CLDN24, CLDN23, CLDN18, CLDN11, CLDN1, CLDN16, CLDN3, CLDN2, CLDN5, CLDN19, CLDN34, CLDN25, 128909939 [CLDN], 128911121 [CLDN], 128912708 [CLDN], 128912710 [CLDN], 128917601 [CLDN], 128918440 [CLDN], 128919019 [CLDN]) binds CLDN10 group.
- CLDN10 group binds TJP3, PARD3 and TJP1.
- TJP3 binds PATJ.
- TJP1 binds TJAP1.
- TJAP1 binds the complex of DLG3 + DLG2.
- TJP1 binds CGN and CGNL1.
- CGN activates GATA4.
- GATA4 induces expression of CLDN10 group.
- JAM2/JAM3 binds JAM2/JAM3.
- JAM2/JAM3 binds PARD3 and TJP1.
- POPDC1 binds POPDC1.
- POPDC1 binds TJP1.
- RHOA activates GATA4.
- NEDD4/128902120 [NEDD4L]/128903015 [NEDD4L] ubiquitinates DLG3.
- MARVELD3/128905367 [MARVELD3] binds MARVELD3/128905367 [MARVELD3].
- MARVELD3/128905367 [MARVELD3] inhibits MAP3K1/128902090 [MAP3K1].
- MAP3K1/128902090 [MAP3K1] activates MAPK10/MAPK8/MAPK9 by phosphorylation.
- MAPK10/MAPK8/MAPK9 activates JUN by phosphorylation.
- CFTR binds TJP1 and NHERF1.
- TJP1 inhibits YBX3.
- NHERF1 binds EZR/RDX/MSN.
- EZR/RDX/MSN binds ACTB/ACTG1/128915049 [ACTB_G1].
- HSPA4 inhibits TJP1.
- The complex of 128903864 [CDK4] + SYMPK + YBX3 binds 128903864 [CDK4].
- The complex of 128903864 [CDK4] + SYMPK + YBX3 activates CCND1.
- The complex of 128903864 [CDK4] + SYMPK + YBX3 induces expression of PCNA.
- The complex of 128903864 [CDK4] + SYMPK + YBX3 represses expression of ERBB2 and RUNX1.
- Calcium cation activates MAP3K5.
- MAP3K5 activates MAP2K7.
- MAP2K7 activates MAPK10/MAPK8/MAPK9.
- MAPK10/MAPK8/MAPK9 activates SRC.
- SRC activates TJP1 by phosphorylation.
- PRKCE activates EZR/RDX/MSN by phosphorylation.
- TJP1 binds CTTN/128900467 [CTTN].
- CGN binds ARHGEF18.
- ARHGEF18 activates RHOA.
- ARHGEF18 binds PATJ.
- RHOA activates ROCK1/ROCK2.
- ROCK1/ROCK2 activates MYL2.
- CTTN/128900467 [CTTN] binds ACTR2 group (ACTR2, ACTR3B, ACTR3, ARPC5, ARPC5L, ARPC4, ARPC3, ARPC1B, ARPC1A, ARPC2), ACTB/ACTG1/128915049 [ACTB_G1] and WHAMM/WAS.
- The complex of ACTR2 group + ACTB/ACTG1/128915049 [ACTB_G1] + WHAMM/WAS binds ACTR2 group.
- PARD3 activates PATJ.
- RAB13 inhibits PRKACB.
- IGSF5 binds IGSF5.
- IGSF5 binds MAGI1.
- MAGI1 binds SYNPO and ACTN4/ACTN1.
- ACTN4/ACTN1 binds MICALL2.
- MICALL2 binds RAB8A/RAB8B and RAB13.
- RAPGEF6 activates RAP1A.
- RAP1A indirectly activates ITGB1.
- PRKCI/PRKCZ inhibits EPB41L4B by phosphorylation.
- PRKCI/PRKCZ binds PARD6G/PARD6A/PARD6B.
- PRKCI/PRKCZ activates STK11 by phosphorylation.
- EPB41L4B activates ARHGEF18.
- STK11 activates PRKAA2 group (PRKAA2, PRKAB2, PRKAB1, PRKAG1, PRKAG2, PRKAG3, 128901907 [PRKAA], 128902018 [PRKAA], 128902209 [PRKAA]) by phosphorylation.
- STK11 activates ARHGEF18.
- PRKAA2 group indirectly activates MYL2 by phosphorylation.
- MYL2 activates MYH9 group (MYH9, MYH11, MYH10, MYL6, MYL9, MYL12B, 128905677 [MYL12]).
- ACTB/ACTG1/128915049 [ACTB_G1] binds SYNPO and ACTN4/ACTN1.
- MARVELD2 binds MARVELD2.
- MARVELD2 binds TJP1 and 128900340 [TUBA] group (128900340 [TUBA], 128901254 [TUBA], 128901255 [TUBA], 128903962 [TUBA], 128903964 [TUBA], 128903968 [TUBA], 128904868 [TUBA], 128904873 [TUBA], 128906582 [TUBA], 128906584 [TUBA], 128910929 [TUBA], 128912600 [TUBA], 128912882 [TUBA]).
- 128900340 [TUBA] group activates CDC42.
- CDC42 activates WHAMM/WAS.
- WHAMM/WAS binds ACTR2 group and ACTB/ACTG1/128915049 [ACTB_G1].
- ACTR2 group binds ACTB/ACTG1/128915049 [ACTB_G1].
- TJP1 binds 128900340 [TUBA] group.
- AFDN binds TJP1/TJP2 and RAP1A.
- TJP1/TJP2 binds RAPGEF2.
- RAPGEF2 activates RAP2C.
- RAP2C inhibits RHOA.

## Genes
- 128903864: LOW QUALITY PROTEIN: cyclin-dependent kinase 4-like [K02089; EC 2.7.11.22]
- PARD3 (128905400): partitioning defective 3 homolog isoform X1 [K04237]
- PRKACB (128913296): cAMP-dependent protein kinase catalytic subunit beta isoform X1 [K04345; EC 2.7.11.11]
- RAP1A (128900238): Ras-related protein Rap-1A [K04353]
- PPP2R2C (128910540): protein phosphatase 2, regulatory subunit B, gamma isoform X1 [K04354]
- PPP2R2D (128910856): serine\/threonine-protein phosphatase 2A 55 kDa regulatory subunit B delta isoform isoform X1 [K04354]
- PPP2R2B (128916352): serine\/threonine-protein phosphatase 2A 55 kDa regulatory subunit B beta isoform isoform X1 [K04354]
- PPP2R2A (128919601): serine\/threonine-protein phosphatase 2A 55 kDa regulatory subunit B alpha isoform isoform X1 [K04354]
- PPP2CB (128910009): serine\/threonine-protein phosphatase 2A catalytic subunit beta isoform [K04382; EC 3.1.3.16]
- PPP2CA (128916091): serine\/threonine-protein phosphatase 2A catalytic subunit alpha isoform [K04382; EC 3.1.3.16]
- RAC1 (128914401): ras-related C3 botulinum toxin substrate 1 [K04392]
- CDC42 (128918259): cell division control protein 42 homolog [K04393]
- 128902090: mitogen-activated protein kinase kinase kinase 1-like [K04416; EC 2.7.11.25]
- MAP3K1 (128902447): mitogen-activated protein kinase kinase kinase 1 isoform X1 [K04416; EC 2.7.11.25]
- MAP3K5 (128906912): mitogen-activated protein kinase kinase kinase 5 [K04426; EC 2.7.11.25]
- MAP2K7 (128901461): LOW QUALITY PROTEIN: dual specificity mitogen-activated protein kinase kinase 7 [K04431; EC 2.7.12.2]
- MAPK10 (128910018): mitogen-activated protein kinase 10 isoform X1 [K04440; EC 2.7.11.24]
- MAPK8 (128910848): mitogen-activated protein kinase 8 isoform X1 [K04440; EC 2.7.11.24]
- MAPK9 (128916060): mitogen-activated protein kinase 9 isoform X1 [K04440; EC 2.7.11.24]
- JUN (128913682): transcription factor AP-1 [K04448]
- CCND1 (128908362): G1/S-specific cyclin-D1 [K04503]
- RHOA (128915830): transforming protein RhoA [K04513]
- ROCK1 (128904857): rho-associated protein kinase 1 isoform X1 [K04514; EC 2.7.11.39]
- PCNA (128900162): proliferating cell nuclear antigen [K04802]
- CACNA1D (128915456): voltage-dependent L-type calcium channel subunit alpha-1D [K04851]
- CFTR (128904165): cystic fibrosis transmembrane conductance regulator [K05031; EC 5.6.1.6]
- ERBB2 (128919329): receptor tyrosine-protein kinase erbB-2 [K05083; EC 2.7.10.1]
- MAGI1 (128915612): atrophin-1 interacting protein 3 (BAI1-associated protein 1) [K05631]
- ACTB (128913829): actin, cytoplasmic 1 [K05692]
- 128915049: actin, cytoplasmic type 5 isoform X1 [K05692]
- ACTG1 (128917918): actin, cytoplasmic 2 isoform X1 [K05692]
- ACTN4 (128903901): LOW QUALITY PROTEIN: alpha-actinin-4 [K05699]
- ACTN1 (128908492): alpha-actinin-1 isoform X1 [K05699]
- TJP1 (128914758): tight junction protein 1 [K05701]
- AFDN (128906767): afadin [K05702]
- SRC (128916657): proto-oncogene tyrosine-protein kinase Src [K05704; EC 2.7.10.2]
- ITGB1 (128904760): integrin beta-1 isoform X1 [K05719]
- TIAM1 (128904149): T-lymphoma invasion and metastasis-inducing protein 1 [K05731]
- WAS (128903157): actin nucleation-promoting factor WAS [K05747]
- ARPC5 (128914149): actin related protein 2/3 complex, subunit 5 [K05754]
- ARPC5L (128917400): actin related protein 2/3 complex, subunit 5 [K05754]
- ARPC4 (128915818): actin related protein 2/3 complex, subunit 4 [K05755]
- ARPC3 (128917226): actin related protein 2/3 complex, subunit 3 [K05756]
- ARPC1B (128913435): actin related protein 2/3 complex, subunit 1A/1B [K05757]
- ARPC1A (128913875): actin related protein 2/3 complex, subunit 1A/1B [K05757]
- ARPC2 (128912487): actin related protein 2/3 complex, subunit 2 [K05758]
- RDX (128906150): radixin isoform X1 [K05762]
- MSN (128914816): moesin [K05763]
- PRKCI (128910755): protein kinase C iota type isoform X1 [K06069; EC 2.7.11.13]
- CLDN10 (128902756): claudin-10 isoform X1 [K06087]
- CLDN14 (128904532): claudin-14 [K06087]
- CLDN12 (128905706): claudin-12 [K06087]
- CLDN20 (128906908): claudin-20 [K06087]
- 128909939: claudin-22-like [K06087]
- CLDN24 (128909940): putative claudin-24 [K06087]
- CLDN23 (128910602): claudin-23 [K06087]
- 128911121: claudin-15-like isoform X1 [K06087]
- CLDN18 (128911354): claudin-18 isoform X1 [K06087]
- CLDN11 (128911427): claudin-11 [K06087]
- CLDN1 (128911768): claudin-1 [K06087]
- CLDN16 (128911927): claudin-16 [K06087]
- 128912708: claudin-4-like [K06087]
- 128912710: LOW QUALITY PROTEIN: claudin-4-like [K06087]
- CLDN3 (128912922): claudin-3 [K06087]
- CLDN2 (128914842): claudin-2 [K06087]
- CLDN5 (128917280): claudin-5 [K06087]
- 128917601: claudin-8-like [K06087]
- CLDN19 (128918349): claudin-19 [K06087]
- 128918440: claudin-8-like isoform X1 [K06087]
- CLDN34 (128918514): claudin-34 [K06087]
- CLDN25 (128918698): putative claudin-25 [K06087]
- 128919019: claudin-7-like [K06087]
- PALS1 (128909114): protein PALS1 [K06091]
- PATJ (128913633): InaD-like protein [K06092]
- PARD6G (128905940): partitioning defective protein 6 [K06093]
- PARD6A (128908814): partitioning defective protein 6 [K06093]
- PARD6B (128916845): partitioning defective protein 6 [K06093]
- LLGL1 (128913370): lethal(2) giant larvae protein [K06094]
- LLGL2 (128917873): lethal(2) giant larvae protein [K06094]
- MPDZ (128902473): multiple PDZ domain protein [K06095]
- TJP3 (128900623): tight junction protein 3 [K06097]
- TJP2 (128902532): tight junction protein 2 [K06098]
- YBX3 (128910406): cold shock domain protein A [K06099]
- SYMPK (128901736): symplekin [K06100]
- CGN (128901104): cingulin [K06102]
- AMOTL1 (128902680): angiomotin like [K06104]
- AMOTL2 (128911847): angiomotin like [K06104]
- TJAP1 (128906915): tight junction protein 4 [K06105]
- 128900467: cortactin [K06106]
- CTTN (128909152): cortactin [K06106]
- RAB13 (128901029): ras-related protein Rab-13 [K06109]
- JAM2 (128906545): junctional adhesion molecule 2 [K06735]
- JAM3 (128918610): junctional adhesion molecule 3 [K06785]
- IGSF5 (128904199): junctional adhesion molecule 4 [K06786]
- 128901907: 5'-AMP-activated protein kinase catalytic subunit alpha-1-like [K07198; EC 2.7.11.31]
- 128902018: 5'-AMP-activated protein kinase catalytic subunit alpha-1-like isoform X1 [K07198; EC 2.7.11.31]
- 128902209: 5'-AMP-activated protein kinase catalytic subunit alpha-1 isoform X1 [K07198; EC 2.7.11.31]
- PRKAA2 (128914150): 5'-AMP-activated protein kinase catalytic subunit alpha-2 isoform X1 [K07198; EC 2.7.11.31]
- PRKAB2 (128913543): 5'-AMP-activated protein kinase subunit beta-2 isoform X1 [K07199]
- PRKAB1 (128917198): 5'-AMP-activated protein kinase subunit beta-1 isoform X1 [K07199]
- PRKAG1 (128901241): 5'-AMP-activated protein kinase subunit gamma-1 isoform X1 [K07200]
- PRKAG2 (128906149): 5'-AMP-activated protein kinase subunit gamma-2 isoform X1 [K07200]
- PRKAG3 (128913066): 5'-AMP-activated protein kinase subunit gamma-3 isoform X1 [K07200]
- STK11 (128900501): serine/threonine-protein kinase STK11 [K07298; EC 2.7.11.1]
- 128900340: tubulin alpha-8 chain [K07374]
- 128901254: tubulin alpha-1B chain [K07374]
- 128901255: tubulin alpha-1C chain [K07374]
- 128903962: tubulin alpha chain-like [K07374]
- 128903964: tubulin alpha chain-like [K07374]
- 128903968: tubulin alpha chain-like [K07374]
- 128904868: tubulin alpha-3 chain [K07374]
- 128904873: tubulin alpha-3 chain-like isoform X1 [K07374]
- 128906582: tubulin alpha-4 chain-like isoform X1 [K07374]
- 128906584: LOW QUALITY PROTEIN: tubulin alpha-4 chain-like [K07374]
- 128910929: tubulin alpha-3 chain [K07374]
- 128912600: tubulin alpha-5 chain [K07374]
- 128912882: tubulin alpha-5 chain-like [K07374]
- RAP2C (128914512): Ras-related protein Rap-2C [K07839]
- RAB8A (128900578): ras-related protein Rab-8A isoform X1 [K07901]
- RAB8B (128915367): ras-related protein Rab-8B isoform X1 [K07902]
- EZR (128906883): ezrin isoform X1 [K08007]
- RAPGEF2 (128910738): Rap guanine nucleotide exchange factor 2 [K08018]
- RAPGEF6 (128916051): Rap guanine nucleotide exchange factor 6 [K08020]
- RUNX1 (128919163): runt-related transcription factor 1 [K08367]
- GATA4 (128906512): GATA-binding protein 4 [K09183]
- HSPA4 (128916053): heat shock 70kDa protein 4 [K09489]
- MYL2 (128917078): myosin regulatory light chain 2, ventricular/cardiac muscle isoform [K10351]
- MYH9 (128907319): myosin-9 [K10352]
- MYH11 (128913339): myosin-11 isoform X1 [K10352]
- MYH10 (128918175): myosin-10 isoform X1 [K10352]
- NEDD4 (128914760): E3 ubiquitin-protein ligase NEDD4 isoform X1 [K10591; EC 2.3.2.26]
- DLG2 (128904230): disks large homolog 2 isoform X1 [K12075]
- DLG1 (128911798): disks large protein 1 [K12076]
- MYL6 (128903150): LOW QUALITY PROTEIN: myosin light polypeptide 6 [K12751]
- MYL9 (128916761): myosin regulatory light polypeptide 9 [K12755]
- 128905677: myosin regulatory light chain 2, smooth muscle minor isoform-like [K12757]
- MYL12B (128905690): myosin regulatory light chain 12B isoform X1 [K12757]
- 128902120: E3 ubiquitin-protein ligase NEDD4-like isoform X1 [K13305; EC 2.3.2.26]
- 128903015: E3 ubiquitin-protein ligase NEDD4-like isoform X1 [K13305; EC 2.3.2.26]
- NHERF1 (128918039): sodium/hydrogen exchange regulatory cofactor NHE-RF1 [K13365]
- SCRIB (128904845): protein scribble [K16175]
- 128912988: merlin [K16684]
- NF2 (128917011): merlin [K16684]
- AMOT (128914929): angiomotin [K16819]
- ACTR2 (128907148): actin-related protein 2 isoform X1 [K17260]
- MARVELD2 (128902971): MARVEL domain-containing protein 2 [K17291]
- ROCK2 (128906645): rho-associated protein kinase 2 isoform X1 [K17388; EC 2.7.11.39]
- PRKCE (128907859): protein kinase C epsilon type [K18050; EC 2.7.11.13]
- ACTR3B (128906078): actin-related protein 3B isoform X1 [K18584]
- ACTR3 (128912286): actin-related protein 3 [K18584]
- PRKCZ (128918233): protein kinase C zeta type [K18952; EC 2.7.11.13]
- WHAMM (128914595): WASP homolog-associated protein with actin, membranes and microtubules [K20479]
- ARHGAP17 (128913310): Rho GTPase-activating protein 17 [K20638]
- ARHGEF18 (128900580): A-kinase anchor protein 18 [K21066]
- MICALL2 (128913482): MICAL-like protein 2 [K21068]
- DLG3 (128914674): disks large homolog 3 isoform X1 [K21098]
- 128905367: MARVEL domain-containing protein 3 [K21099]
- MARVELD3 (128908327): MARVEL domain-containing protein 3 [K21099]
- POPDC1 (128907456): blood vessel epicardial substance [K21108]
- MPP4 (128912392): LOW QUALITY PROTEIN: MAGUK p55 subfamily member 4 [K21109]
- CGNL1 (128915300): cingulin-like protein 1 [K21110]
- EPB41L4B (128905704): band 4.1-like protein 4B isoform X1 [K21111]
- SYNPO (128915981): synaptopodin [K21112]

This pathway is Tight junction - Rissa tridactyla (black-legged kittiwake).
KEGG pathway rtd04530
Class: Cellular Processes > Cellular community - eukaryotes
